One subsystem of AGORA2 Peptostreptococcus anaerobius 653 L, a genome-scale metabolic model of Peptostreptococcus anaerobius 653 L, version 2.01: 4 reactions and 3 genes.
Reactions are grouped by the subsystem they have in other AGORA2 strains.

1. Dimethylallyltranstransferase, EC 2.5.1.1
   Dimethylallyl diphosphate + Isopentenyl diphosphate => Geranyl diphosphate + Diphosphate  (cytoplasm)
   Genes: unknown genes and HMPREF0631_RS04660
   Rhea 22411; KEGG R01658; MetaNetX MNXR97512

2. Geranyltranstransferase, EC 2.5.1.10
   Geranyl diphosphate + Isopentenyl diphosphate => Farnesyl diphosphate + Diphosphate  (cytoplasm)
   Genes: unknown genes and HMPREF0631_RS04660 and unknown gene) or HMPREF0631_RS04660
   Rhea 19364; KEGG R02003; MetaNetX MNXR99634

3. Farnesyltranstransferase, EC 2.5.1.29
   Farnesyl diphosphate + Isopentenyl diphosphate => 2-trans,6-trans,10-trans-geranylgeranyl diphosphate(3-) + Diphosphate  (cytoplasm)
   Genes: HMPREF0631_RS07720
   MetaNetX MNXR55435

4. Farnesyltranstransferase (Trans, Trans, Cis-Geranylgeranyl Diphosphate-Generating), EC 2.5.1.-
   Farnesyl diphosphate + Isopentenyl diphosphate => Diphosphate + trans,trans,cis-Geranylgeranyl diphosphate  (cytoplasm)
   Genes: HMPREF0631_RS06595
   MetaNetX MNXR99666

Genes: HMPREF0631_RS04660, HMPREF0631_RS07720, HMPREF0631_RS06595

Subsystem: Cholesterol metabolism